Organism: Zizania palustris. Proteins placed by automatic annotation (unreviewed entries).

Member: glutamate-1-semialdehyde 2,1-aminomutase (EC 5.4.3.8). Genes: GUJ93_ZPchr0008g13809 (A0A8J5VHY2), GUJ93_ZPchr0010g10699 (A0A8J5WDS9)
  (S)-4-amino-5-oxopentanoate = 5-aminolevulinate [RHEA:14265]

Pathway: chlorophyll biosynthesis (porphyrin-containing compound metabolism) in Zizania palustris.
